Ubiquinone and other terpenoid-quinone biosynthesis in unclassified Lachnoclostridium (metagenomic species pangenome msp_0820)
Subsystem of Gut microbiome atlas model msp_0820, a genome-scale metabolic model of unclassified Lachnoclostridium (metagenomic species pangenome msp_0820). It holds 9 reactions.
The model file names no subsystems; reactions are grouped by the subsystem or pathway that their identifiers have in BiGG, VMH, KEGG or MetaCyc, so a group may be only a fragment of its pathway.

1. L-Tyrosine:2-oxoglutarate aminotransferase (rxn00527), EC 2.6.1.1, 2.6.1.1, 2.6.1.9, 2.6.1.5, 2.6.1.57, 2.6.1.9
   2-Oxoglutarate + L-Tyrosine ⇌ L-Glutamate + p-hydroxyphenylpyruvate  (cytosol)

2. 2-octaprenyl-6-hydroxyphenol methylase (rxn03395), EC 2.1.1.64
   S-Adenosyl-L-methionine + 2-Octaprenyl-6-hydroxyphenol → S-Adenosyl-homocysteine + H+ + 2-Octaprenyl-6-methoxyphenol  (cytosol)

3. 3-demethylubiquinone-9 3-o-methyltransferase (rxn11946), EC 2.1.1.64
   S-Adenosyl-L-methionine + 2-Octaprenyl-3-methyl-5-hydroxy-6-methoxy-1,4-benzoquinone ⇌ S-Adenosyl-homocysteine + Ubiquinone-8  (cytosol)

4. S-adenosyl-L-methionine:3-polyprenylcatechol 1-O-methyltransferase (rxn14029), EC 2.1.1.-
   S-Adenosyl-L-methionine + 3-Polyprenylcatechol ⇌ S-Adenosyl-homocysteine + 2-Polyprenyl-6-methoxyphenol  (cytosol)

5. rxn03397, EC 2.1.1.-
   S-Adenosyl-L-methionine + 2-Octaprenyl-6-methoxy-1,4-benzoquinone → S-Adenosyl-homocysteine + H+ + 2-Octaprenyl-3-methyl-6-methoxy-1,4-benzoquinone  (cytosol)

6. rxn04674, EC 2.1.1.-
   S-Adenosyl-L-methionine + Demethylphylloquinone → S-Adenosyl-homocysteine + H+ + Vitamin K1  (cytosol)

7. rxn05024, EC 4.1.3.36
   H+ + Succinylbenzoyl-CoA → H2O + 1,4-Dihydroxy-2-naphthoyl-CoA  (cytosol)

8. s-adenosylmethione:2-demethylmenaquinol methyltransferase (rxn06831), EC 2.1.1.-
   S-Adenosyl-L-methionine + H+ + 2dmmq7 → S-Adenosyl-homocysteine + mql7  (cytosol)

9. 2-succinyl-5-enolpyruvyl-6-hydroxy-3-cyclohexene-1-carboxylate (rxn11702), EC 2.2.1.9
   2-Oxoglutarate + H+ + Isochorismate → CO2 + 2-Succinyl-5-enolpyruvyl-6-hydroxy-3-cyclohexene-1-carboxylate  (cytosol)